# Sulfur metabolism - Bacteroides xylanisolvens
KEGG pathway bxy00920
Organism: Bacteroides xylanisolvens (Prokaryotes > Bacteria > Bacteroidota > Bacteroides)
Projected from a reference pathway through KEGG orthologs, so not all of it need apply to this organism.
Class: Metabolism > Energy metabolism

Sulfur is an essential element for life and the metabolism of organic sulfur compounds plays an important role in the global sulfur cycle. Sulfur occurs in various oxidation states ranging from +6 in sulfate to -2 in sulfide (H2S). Sulfate reduction can occur in both an energy consuming assimilatory pathway and an energy producing dissimilatory pathway. The assimilatory pathway, which is found in a wide range of organisms, produces reduced sulfur compounds for the biosynthesis of S-containing amino acids and does not lead to direct excretion of sulfide. In the dissimilatory pathway, which is restricted to obligatory anaerobic bacterial and archaeal lineages, sulfate (or sulfur) is the terminal electron acceptor of the respiratory chain producing large quantities of inorganic sulfide. Both pathways start from the activation of sulfate by reaction with ATP to form adenylyl sulfate (APS). In the assimilatory pathway APS is converted to 3'-phosphoadenylyl sulfate (PAPS) and then reduced to sulfite, and sulfite is further reduced to sulfide by the assimilatory sulfite reductase. In the dissimilatory pathway APS is directly reduced to sulfite, and sulfite is further reduced to sulfide by the dissimilatory sulfite reductase. The capacity for oxidation of sulfur is quite widespread among bacteria and archaea, comprising phototrophs and chemolithoautotrophs. The SOX (sulfur-oxidation) system is a well-known sulfur oxidation pathway and is found in both photosynthetic and non-photosynthetic sulfur-oxidizing bacteria. Green sulfur bacteria and purple sulfur bacteria carry out anoxygenic photosynthesis with reduced sulfur compounds such as sulfide and elemental sulfur, as well as thiosulfate (in some species with the SOX system), as the electron donor for photoautotrophic growth. In some chemolithoautotrophic sulfur oxidizers (such as Thiobacillus denitrificans), it has been suggested that dissimilatory sulfur reduction enzymes operate in the reverse direction, forming a sulfur oxidation pathway from sulfite to APS and then to sulfate.

## Cysteine biosynthesis, serine => cysteine (module M00021, complete in this genome)
(1) L-Serine => O-Acetyl-L-serine. L-Serine + Acetyl-CoA <=> O-Acetyl-L-serine + CoA (R00586, EC 2.3.1.30). Catalysed by serine O-acetyltransferase: BXY_03120, BXY_23850.
(2) O-Acetyl-L-serine + Hydrogen sulfide => L-Cysteine. O-Acetyl-L-serine + Hydrogen sulfide <=> L-Cysteine + Acetate (R00897, EC 2.5.1.47). Catalysed by cysteine synthase: BXY_14970, BXY_21880.

## Further reactions
- Sulfate <=> Adenylyl sulfate. ATP + Sulfate <=> Diphosphate + Adenylyl sulfate (R00529, EC 2.7.7.4). Catalysed by sulfate adenylyltransferase subunit 1: BXY_16310; sulfate adenylyltransferase subunit 2: BXY_16300.
- Adenylyl sulfate => 3'-Phosphoadenylyl sulfate. ATP + Adenylyl sulfate <=> ADP + 3'-Phosphoadenylyl sulfate (R00509, EC 2.7.1.25). Catalysed by adenylylsulfate kinase: BXY_16290.
- 3'-Phosphoadenylyl sulfate => Adenylyl sulfate. 3'-Phosphoadenylyl sulfate + H2O <=> Adenylyl sulfate + Orthophosphate (R00508, EC 3.1.3.7). Catalysed by 3'(2'), 5'-bisphosphate nucleotidase: BXY_16270; bifunctional oligoribonuclease and PAP phosphatase NrnA: BXY_30690.
- L-Homoserine => O-Succinyl-L-homoserine. Succinyl-CoA + L-Homoserine <=> CoA + O-Succinyl-L-homoserine (R01777, EC 2.3.1.46). Catalysed by homoserine O-succinyltransferase/O-acetyltransferase: BXY_09810.

## Modules complete in this genome
- Cysteine biosynthesis, serine => cysteine (M00021)
